Carbohydrate-active enzymes of one genome, by CAZy family (locus or protein name [GenBank protein]).
Glycoside Hydrolases (GH) in 12 proteins; GlycosylTransferases (GT) in 22 proteins; Carbohydrate Esterases (CE) in 3 proteins; Carbohydrate-Binding Modules (CBM) in 2 proteins

GH3 (2): Psal006b_02102 (NagZ) [QGN99100.1]; Psal006b_00046 [QGN97111.1]
GH17 (1): Psal006b_01230 [QGN98243.1]
GH23 (1): Psal006b_01540 (SlT) [QGN98547.1]
GH23+CBM50+CBM50+CBM50+CBM50+CBM50 (1): Psal006b_01709 (MltD) [QGN98715.1]
GH32 (1): Psal006b_02243 (SacA) [QGN99241.1]
GH73 (1): Psal006b_01293 (Flgj_3) [QGN98305.1]
GH103 (1): Psal006b_00407 (MltB) [QGN97454.1]
GHnc (4): Psal006b_01218 [QGN98232.1]; Psal006b_01364 [QGN98374.1]; Psal006b_02031 [QGN99029.1]; Psal006b_00807 [QGN97837.1]
GT2 (5): Psal006b_03117 [QGO00083.1]; Psal006b_00838 (GpgS) [QGN97867.1]; Psal006b_00112 [QGN97172.1]; Psal006b_00705 (ArnC) [QGN97738.1]; Psal006b_00839 (HyaD) [QGN97868.1]
GT4 (4): Psal006b_02779 [QGN99757.1]; Psal006b_03115 (Mfpsa_2) [QGO00081.1]; Psal006b_02782 (Mfpsa_1) [QGN99758.1]; Psal006b_03114 (PimB) [QGO00080.1]
GT9 (2): Psal006b_00836 (RfaF) (fragment) [QGN97865.1]; Psal006b_00837 (RfaC) [QGN97866.1]
GT19 (1): Psal006b_02481 (LpxB) [QGN99469.1]
GT28 (1): Psal006b_00017 (MurG) [QGN97084.1]
GT30 (1): Psal006b_00841 (WaaA) [QGN97870.1]
GT41 (2): Psal006b_01181 [QGN98195.1]; Psal006b_02081 [QGN99079.1]
GT51 (2): Psal006b_00276 (MrcB) [QGN97327.1]; Psal006b_00140 (MrcA) [QGN97200.1]
GT83 (1): Psal006b_00702 (ArnT) [QGN97735.1]
GT119 (2): Psal006b_00016 (FtsW) [QGN97083.1]; Psal006b_00406 (MrdB) [QGN97453.1]
GTnc (1): Psal006b_02770 (PseG) [QGN99748.1]
CE4 (2): Psal006b_00417 (fragment) [QGN97464.1]; Psal006b_00418 (fragment) [QGN97465.1]
CE11 (1): Psal006b_00023 (LpxC) [QGN97090.1]
CBM50 (1): Psal006b_01883 (AmiC) [QGN98884.1]

The entry described above is Piscirickettsia salmonis Psal-006b.